Organism: Trichogramma brassicae. Proteins placed by automatic annotation (unreviewed entries).

Sub-pathway: 5-amino-1-(5-phospho-D-ribosyl)imidazole from N(2)-formyl-N(1)-(5-phospho-D-ribosyl)glycinamide
Step 1 of 2: phosphoribosylformylglycinamidine synthase (EC 6.3.5.3). Genes: TBRA_LOCUS6752 (A0A6H5IDH1)
  N(2)-formyl-N(1)-(5-phospho-beta-D-ribosyl)glycinamide + L-glutamine + ATP + H2O = 2-formamido-N(1)-(5-O-phospho-beta-D-ribosyl)acetamidine + L-glutamate + ADP + phosphate + H(+) [RHEA:17129]

Sub-pathway: 5-amino-1-(5-phospho-D-ribosyl)imidazole-4-carboxamide from 5-amino-1-(5-phospho-D-ribosyl)imidazole-4-carboxylate
Step 2 of 2: adenylosuccinate lyase (EC 4.3.2.2). Genes: TBRA_LOCUS7365 (A0A6H5IBU0)
  (2S)-2-[5-amino-1-(5-phospho-beta-D-ribosyl)imidazole-4-carboxamido]succinate = 5-amino-1-(5-phospho-beta-D-ribosyl)imidazole-4-carboxamide + fumarate [RHEA:23920]
  N(6)-(1,2-dicarboxyethyl)-AMP = fumarate + AMP [RHEA:16853]

Sub-pathway: IMP from 5-formamido-1-(5-phospho-D-ribosyl)imidazole-4-carboxamide
Step 1 of 1: IMP cyclohydrolase (EC 3.5.4.10); phosphoribosylaminoimidazolecarboxamide formyltransferase (EC 2.1.2.3). Genes: TBRA_LOCUS1963 (A0A6H5HYQ7)
  IMP + H2O = 5-formamido-1-(5-phospho-D-ribosyl)imidazole-4-carboxamide [RHEA:18445]
  (6R)-10-formyltetrahydrofolate + 5-amino-1-(5-phospho-beta-D-ribosyl)imidazole-4-carboxamide = 5-formamido-1-(5-phospho-D-ribosyl)imidazole-4-carboxamide + (6S)-5,6,7,8-tetrahydrofolate [RHEA:22192]
  10-formyldihydrofolate + 5-amino-1-(5-phospho-beta-D-ribosyl)imidazole-4-carboxamide = 5-formamido-1-(5-phospho-D-ribosyl)imidazole-4-carboxamide + 7,8-dihydrofolate [RHEA:59144]

Sub-pathway: N(1)-(5-phospho-D-ribosyl)glycinamide from 5-phospho-alpha-D-ribose 1-diphosphate
Step 1 of 2: amidophosphoribosyltransferase (EC 2.4.2.14). Genes: TBRA_LOCUS3989 (A0A6H5IB02)
  5-phospho-beta-D-ribosylamine + L-glutamate + diphosphate = 5-phospho-alpha-D-ribose 1-diphosphate + L-glutamine + H2O [RHEA:14905]

Not placed at a step:
Other members. Genes: TBRA_LOCUS3990 (A0A6H5I626), TBRA_LOCUS13242 (A0A6H5IVP3)

Pathway: IMP biosynthesis via de novo pathway (purine metabolism) in Trichogramma brassicae.
